Gut microbiome atlas model msp_0755c: Vitamin B6 metabolism
Organism: unclassified Clostridiales 5 (metagenomic species pangenome msp_0755c)
3 reactions.
The model file names no subsystems; reactions are grouped by the subsystem or pathway that their identifiers have in BiGG, VMH, KEGG or MetaCyc, so a group may be only a fragment of its pathway.

reaction | equation | compartment | EC | gene rule | PMID
rxn00124: ATP:pyridoxal 5'-phosphotransferase | ATP + Pyridoxal -> ADP + Pyridoxal phosphate | cytosol | 2.7.1.35 | - | -
rxn03445: O-Phospho-4-hydroxy-L-threonine:2-oxoglutarate aminotransferase | 2-Oxoglutarate + 4-(Phosphonooxy)-threonine <-> L-Glutamate + 2-Oxo-3-hydroxy-4-phosphobutanoate | cytosol | 2.6.1.52 | - | -
rxn03446: O-Phospho-4-hydroxy-L-threonine phospho-lyase (adding water) | H2O + 4-(Phosphonooxy)-threonine -> Phosphate + H+ + 4-Hydroxy-L-threonine | cytosol | 4.2.3.1 | - | -